Phenylalanine, tyrosine and tryptophan biosynthesis - Nocardia cyriacigeorgica
KEGG pathway ncy00400
Organism: Nocardia cyriacigeorgica (Prokaryotes > Bacteria > Actinomycetota > Nocardia)
Derived from the reference map by orthology, which does not show that the pathway is active here.
Class: Metabolism > Amino acid metabolism

Shikimate pathway, phosphoenolpyruvate + erythrose-4P => chorismate (module M00022, partly present):
(1) Phosphoenolpyruvate + D-Erythrose 4-phosphate => 2-Dehydro-3-deoxy-D-arabino-heptonate 7-phosphate. Phosphoenolpyruvate + D-Erythrose 4-phosphate + H2O <=> 2-Dehydro-3-deoxy-D-arabino-heptonate 7-phosphate + Orthophosphate (R01826, EC 2.5.1.54). Catalysed by 3-deoxy-7-phosphoheptulonate synthase: aroG (NOCYR_0629), aroG (NOCYR_1847).
(2) 2-Dehydro-3-deoxy-D-arabino-heptonate 7-phosphate => 3-Dehydroquinate. 2-Dehydro-3-deoxy-D-arabino-heptonate 7-phosphate <=> 3-Dehydroquinate + Orthophosphate (R03083, EC 4.2.3.4). Catalysed by 3-dehydroquinate synthase: aroB (NOCYR_3533).
(3) 3-Dehydroquinate <=> 3-Dehydroshikimate. 3-Dehydroquinate <=> 3-Dehydroshikimate + H2O (R03084, EC 4.2.1.10). Catalysed by 3-dehydroquinate dehydratase II: NOCYR_5363.
(4) 3-Dehydroshikimate <=> Shikimate. Reaction R02413. No gene is listed for this step.
(5) Shikimate => Shikimate 3-phosphate. ATP + Shikimate <=> ADP + Shikimate 3-phosphate (R02412, EC 2.7.1.71). Catalysed by shikimate kinase: aroK (NOCYR_3532).
(6) Shikimate 3-phosphate <=> 5-O-(1-Carboxyvinyl)-3-phosphoshikimate. Phosphoenolpyruvate + Shikimate 3-phosphate <=> Orthophosphate + 5-O-(1-Carboxyvinyl)-3-phosphoshikimate (R03460, EC 2.5.1.19). Catalysed by 3-phosphoshikimate 1-carboxyvinyltransferase: aroA (NOCYR_4320).
(7) 5-O-(1-Carboxyvinyl)-3-phosphoshikimate => Chorismate. 5-O-(1-Carboxyvinyl)-3-phosphoshikimate <=> Chorismate + Orthophosphate (R01714, EC 4.2.3.5). Catalysed by chorismate synthase: aroC (NOCYR_3531).

Tryptophan biosynthesis, chorismate => tryptophan (module M00023, partly present):
(1) Chorismate => Anthranilate. Chorismate + Ammonia <=> Anthranilate + Pyruvate + H2O (R00985, EC 4.1.3.27). Catalysed by anthranilate synthase component I: trpE (NOCYR_2018). Alternatively: Chorismate + L-Glutamine <=> Anthranilate + Pyruvate + L-Glutamate (R00986, EC 4.1.3.27). Catalysed by anthranilate synthase component I: trpE.
(2) Anthranilate <=> N-(5-Phospho-D-ribosyl)anthranilate. N-(5-Phospho-D-ribosyl)anthranilate + Diphosphate <=> Anthranilate + 5-Phospho-alpha-D-ribose 1-diphosphate (R01073, EC 2.4.2.18). Catalysed by anthranilate phosphoribosyltransferase: trpD (NOCYR_1841).
(3) N-(5-Phospho-D-ribosyl)anthranilate <=> 1-(2-Carboxyphenylamino)-1-deoxy-D-ribulose 5-phosphate (R03509, EC 5.3.1.24). Catalysed by phosphoribosyl isomerase A: hisA (NOCYR_2008).
(4) 1-(2-Carboxyphenylamino)-1-deoxy-D-ribulose 5-phosphate <=> Indoleglycerol phosphate. 1-(2-Carboxyphenylamino)-1-deoxy-D-ribulose 5-phosphate <=> Indoleglycerol phosphate + CO2 + H2O (R03508, EC 4.1.1.48). Catalysed by indole-3-glycerol phosphate synthase: trpC (NOCYR_2020).
(5) Indoleglycerol phosphate <=> L-Tryptophan. L-Serine + Indoleglycerol phosphate <=> L-Tryptophan + D-Glyceraldehyde 3-phosphate + H2O (R02722, EC 4.2.1.20). Catalysed by tryptophan synthase alpha chain: trpA (NOCYR_2022); tryptophan synthase beta chain: trpB (NOCYR_2021), trpB (NOCYR_3535).

Phenylalanine biosynthesis, chorismate => phenylpyruvate => phenylalanine (module M00024, partly present):
(1) Chorismate <=> Prephenate (R01715, EC 5.4.99.5). Catalysed by chorismate mutase: NOCYR_4766.
(2) Prephenate => Phenylpyruvate. Prephenate <=> Phenylpyruvate + H2O + CO2 (R01373, EC 4.2.1.51). Catalysed by prephenate dehydratase: pheA (NOCYR_0097).
(3) Phenylpyruvate <=> L-Phenylalanine. L-Phenylalanine + 2-Oxoglutarate <=> Phenylpyruvate + L-Glutamate (R00694, EC 2.6.1.9). Catalysed by histidinol-phosphate aminotransferase: NOCYR_0184, NOCYR_1683, hisC (NOCYR_2001), NOCYR_5382.

Tyrosine biosynthesis, chorismate => HPP => tyrosine (module M00025, partly present):
(1) Chorismate <=> Prephenate. Reaction R01715 (NOCYR_4766), as in step 1 of module M00024.
(2) Prephenate <=> 3-(4-Hydroxyphenyl)pyruvate. Prephenate + NAD+ <=> 3-(4-Hydroxyphenyl)pyruvate + CO2 + NADH + H+ (R01728, EC 1.3.1.12). Catalysed by prephenate dehydrogenase: NOCYR_0212.
(3) 3-(4-Hydroxyphenyl)pyruvate <=> L-Tyrosine. L-Tyrosine + 2-Oxoglutarate <=> 3-(4-Hydroxyphenyl)pyruvate + L-Glutamate (R00734, EC 2.6.1.9). Catalysed by histidinol-phosphate aminotransferase: NOCYR_0184, NOCYR_1683, hisC, NOCYR_5382.

Further reactions:
* L-Arogenate => L-Phenylalanine. L-Arogenate <=> L-Phenylalanine + H2O + CO2 (R00691, EC 4.2.1.51). Catalysed by prephenate dehydratase: pheA.
* Indoleglycerol phosphate <=> Indole. Indoleglycerol phosphate <=> Indole + D-Glyceraldehyde 3-phosphate (R02340, EC 4.2.1.20). Catalysed by tryptophan synthase alpha chain: trpA; tryptophan synthase beta chain: trpB.
* Indole => L-Tryptophan. L-Serine + Indole <=> L-Tryptophan + H2O (R00674, EC 4.2.1.20). Catalysed by tryptophan synthase alpha chain: trpA; tryptophan synthase beta chain: trpB.
* L-Phenylalanine => L-Tyrosine. Tetrahydrobiopterin + L-Phenylalanine + Oxygen <=> Dihydrobiopterin + L-Tyrosine + H2O (R01795, EC 1.14.16.1). Catalysed by phenylalanine-4-hydroxylase: phhA (NOCYR_1007).
